methylglyoxal degradation III

Organism: Phaseolus vulgaris
Source: CommonbeanCyc enzyme list, placed on PMN pathways by enzyme name (computationally predicted pathway/genome database)

Steps:
1. H+ + methylglyoxal + NADPH => hydroxyacetone + NADP+ (EC 1.1.1.21; RXN0-4281)
   enzyme: methylglyoxal reductase, encoded by Phvul.010G017300, Phvul.010G016800, Phvul.011G007600, Phvul.010G017100, Phvul.010G016600, Phvul.010G016900, Phvul.010G017000, Phvul.010G017400, Phvul.003G033300, Phvul.003G091300, Phvul.001G109700, Phvul.010G016700, Phvul.010G017200, Phvul.006G092800, Phvul.006G095500, Phvul.007G180800
2. hydroxyacetone + NADH + H+ <=> (S)-propane-1,2-diol + NAD+ (RXN-8632)
   no enzyme is linked to this step in the database

Genes (16): Phvul.010G017300, Phvul.010G016800, Phvul.011G007600, Phvul.010G017100, Phvul.010G016600, Phvul.010G016900, Phvul.010G017000, Phvul.010G017400, Phvul.003G033300, Phvul.003G091300, Phvul.001G109700, Phvul.010G016700, Phvul.010G017200, Phvul.006G092800, Phvul.006G095500, Phvul.007G180800

Identifier: PWY-5453
Pathway class: Methylglyoxal Detoxification
Linked pathways: methylglyoxal -> L-threonine degradation III (to methylglyoxal)
Evidence in the reference record: experimental

Summary (from the reference record of this pathway):
General Background

Methylglyoxal is produced in small amounts during glycolysis (via glycerone phosphate), fatty acid metabolism (via acetone), and protein metabolism (via aminoacetone). Methylglyoxal is highly toxic, most likely as a result of its interaction with protein side chains (see [PMID 10597025] for a review). There are several pathways for the detoxification of methylglyoxal, based on different enzymes that are able to convert methylglyoxal to less toxic compounds. These enzymes include glyoxalase enzymes, methylglyoxal reductases, aldose reductases, aldehyde reductases and methylglyoxal dehydrogenases.

About This Pathway

There are several pathways for the removal of methylglyoxal. In this pathway, methylglyoxal is reduced to acetol by the action of various enymes possessing L-glyceraldehyde 3-phosphate reductase activity. Most of the enzymes that have been characterized with this activity belong to the family of NADPH-dependent aldo-keto reductases (AKRs). For example, the human aldose reductase (EC 1.1.1.21) and aldehyde reductase (EC 1.1.1.2) are both capable of reducing methylglyoxal to acetol [PMID 1537826]. Other mammalian AKRs that were shown to catalyze this reaction include AKR1, AKR1A, AKR1B1, AKR7, AKR7A2 and AKR7A5 [PMID 16919, 10510318, 12123834, 12604212].

Several Escherichia coli K-12 enzymes homologous to the mammalian AKRs have also been shown to catalyze the same reaction [PMID 9095467]. Overexpression of the aldo-keto reductase AKR14A1, encoded by the yghZ gene, leads to increased resistance to methylglyoxal [PMID 12583903]. In addition, three other genes ( yeaE, dkgA, and dkgB) were shown to encode proteins with similar activities [PMID 16077126]. All four proteins were purified, and shown to catalyze the reaction in vitro, in the presence of NADPH. A similar enzyme has been identified in cyanobacteria [PMID 16804176].

A variation has been found in the Saccharomycete fungus Cyberlindnera mrakii, in which an NADH-dependent methylglyoxal reductase has been documented [Inoue92].

Prolonged incubations of Escherichia coli cell-free extracts with methylglyoxal resulted in conversion of acetol to (S)-propane-1,2-diol [PMID 16077126]. The enzyme proposed to catalyze this reaction is L-1,2-propanediol dehydrogenase / glycerol dehydrogenase [PMID 6183251, 3920199]. A similar conversion has been observed in other microorganisms, such as Thermoanaerobacterium thermosaccharolyticum [Cameron86]. In bacteria (S)-propane-1,2-diol is a dead-end metabolite and exits the cell rapidly [PMID 2644239].

The same reaction has also been observed in mammalian systems, where it is catalyzed by aldose reductase [PMID 1537826]. In mammals (S)-propane-1,2-diol is metabolized in the liver to L-lactate [PMID 1537826].
